MapMan bin: Chromatin organisation > post-translational histone modification > histone lysine methylation > JmjC group histone demethylase activities > histone demethylase (KDM3)
Species: Setaria italica
Database: MapMan bin assignment (PLAZA 5.0)
Identifier: 12.3.3.8.1
Parent bin: Chromatin organisation > post-translational histone modification > histone lysine methylation > JmjC group histone demethylase activities

Genes assigned to this bin (9):
Seita.1G005800, Seita.1G376400, Seita.2G196000, Seita.2G350900, Seita.6G151400, Seita.8G189000, Seita.9G173000, Seita.9G175300, Seita.9G406600
